AGORA2 Weissella koreensis KCTC 3621: Cell wall biosynthesis
Organism: Weissella koreensis KCTC 3621
38 reactions and 25 genes.

reaction | equation | compartment | EC | gene rule | PMID
CDP-glycerol polyglycerophosphate glycerophosphotransferase | N-Acetyl-beta-D-mannosaminyl-1,4-N-acetyl-D- glucosaminyldiphosphoundecaprenol + 45 CDPglycerol <-> 45 CMP + 45 H+ + Prenol-45n teichoic acid | cytosol | - | - | -
D-alanine-polyphosphoribitol ligase | 45 D-alanine + 45 ATP + Prenol-45n teichoic acid -> 45 AMP + 45 H2O + 45 Diphosphate + Prenol-45n teichoic acid-alanine substituted | cytosol | - | - | -
Teichoic acid D-alanine substituted export | Peptidoglycan polymer (n-1 subunits) + Prenol-45n teichoic acid-alanine substituted <-> glycerol teichoic acid (n=45), linked, D-ala substituted + Undecaprenyl phosphate | cytosol | - | JC2156_RS02210 and JC2156_RS02205 | -
UDP-N-acetylglucosamine:undecaprenylphosphate N-acetylglucosamine -1-phosphate transferase | UDP-N-acetyl-alpha-D-glucosamine(2-) + Undecaprenyl phosphate -> UMP + Undecaprenyl diphospho N-acetyl-glucosamine | cytosol | 2.7.8.33 | - | -
Minor teichoic acid synthesis (n=30) | H2O + 30 UDP-N-acetyl-D-galactosamine(2-) + 30 UDPglucose <-> minor teichoic acid (acetylgalactosamine glucose phosphate, n=30) + 30 UDP + 30 UMP | cytosol | - | - | -
phospho-N-acetylmuramoyl-pentapeptide-transferase (gamma-glutamate) | UDP-N-acetylmuramoyl-L-alanyl-gamma-D-glutamyl-L-lysyl-D-alanyl-D-alanine + Undecaprenyl phosphate -> Undecaprenyl-diphospho-N-acetylmuramoyl-L-alanyl-gamma-D-glutamyl-L-lysyl-D-alanyl-D-alanine + UMP | cytosol | 2.7.8.13 | JC2156_RS05510 or JC2156_RS05000 | -
UDP-N-acetylglucosamine-N-acetylmuramyl-(pentapeptide)pyrophosphoryl-undecaprenol N-acetylglucosamine transferase | Undecaprenyl-diphospho-N-acetylmuramoyl-L-alanyl-gamma-D-glutamyl-L-lysyl-D-alanyl-D-alanine + UDP-N-acetyl-alpha-D-glucosamine(2-) -> H+ + Undecaprenyl-diphospho-N-acetylmuramoyl-(N-acetylglucosamine)-L-alanyl-gamma-D-glutamyl-L-lysyl-D-alanyl-D-alanine + UDP | cytosol | 2.4.1.227 | JC2156_RS04990 or JC2156_RS05500 | -
glutamine synthetase (uaaGgla) | ATP + Ammonium + Undecaprenyl-diphospho-N-acetylmuramoyl-(N-acetylglucosamine)-L-alanyl-gamma-D-glutamyl-L-lysyl-D-alanyl-D-alanine -> ADP + H+ + phosphate + Undecaprenyl-diphospho-N-acetylmuramoyl-(N-acetylglucosamine)-L-alanyl-D-isoglutaminyl-L-lysyl-D-alanyl-D-alanine | cytosol | 6.3.1.2 | JC2156_RS01010 | -
phospho-N-acetylmuramoyl-pentapeptide-transferase (meso-2,6-diaminopimelate) | Undecaprenyl phosphate + UDP-N-acetylmuramoyl-L-alanyl-D-glutamyl-meso-2,6-diaminopimeloyl-D-alanyl-D-alanine -> Undecaprenyl-diphospho-N-acetylmuramoyl-L-alanyl-D-glutamyl-meso-2,6-diaminopimeloyl-D-alanyl-D-alanine + UMP | cytosol | 2.7.8.13 | JC2156_RS05510 or JC2156_RS05000 | -
UDP-N-acetylglucosamine-N-acetylmuramyl-(pentapeptide)pyrophosphoryl-undecaprenol N-acetylglucosamine transferase | UDP-N-acetyl-alpha-D-glucosamine(2-) + Undecaprenyl-diphospho-N-acetylmuramoyl-L-alanyl-D-glutamyl-meso-2,6-diaminopimeloyl-D-alanyl-D-alanine -> H+ + Undecaprenyl-diphospho-N-acetylmuramoyl-(N-acetylglucosamine)-L-ala-D-glu-meso-2,6-diaminopimeloyl-D-ala-D-ala + UDP | cytosol | 2.4.1.227 | JC2156_RS04990 or JC2156_RS05500 | -
glutamine synthetase (uaagmda) | ATP + Ammonium + Undecaprenyl-diphospho-N-acetylmuramoyl-(N-acetylglucosamine)-L-ala-D-glu-meso-2,6-diaminopimeloyl-D-ala-D-ala -> ADP + H+ + phosphate + Undecaprenyl-diphospho-N-acetylmuramoyl-(N-acetylglucosamine)-L-alanyl-D-glutaminyl-meso-2,6-diaminopimeloyl-D-alanyl-D-alanine | cytosol | 6.3.1.2 | JC2156_RS01010 | -
Peptidoglycan subunit synthesis | Peptidoglycan polymer (n-1 subunits) + H+ + Undecaprenyl-diphospho-N-acetylmuramoyl-(N-acetylglucosamine)-L-ala-D-glu-meso-2,6-diaminopimeloyl-D-ala-D-ala -> Peptidoglycan polymer (n subunits) + CO2 + Undecaprenyl diphosphate | cytosol | - | JC2156_RS02495 or JC2156_RS05945 | -
undecaprenyl-diphosphatase | H2O + Undecaprenyl diphosphate -> H+ + phosphate + Undecaprenyl phosphate | cytosol | 3.6.1.27 | JC2156_RS08470 | -
Teichoic acid glucose substituted export | Peptidoglycan polymer (n-1 subunits) + Prenol-45n teichoic acid-glucose substituted <-> glycerol teichoic acid (n=45), linked, glucose substituted + Undecaprenyl phosphate | cytosol | - | JC2156_RS02210 and JC2156_RS02205 | -
Teichoic acid unsubstituted export | Peptidoglycan polymer (n-1 subunits) + Prenol-45n teichoic acid <-> glycerol teichoic acid (n=45), linked, unsubstituted + Undecaprenyl phosphate | cytosol | - | JC2156_RS02210 and JC2156_RS02205 | -
Polyglycerol-phosphate alpha-glucosyltransferase | Prenol-45n teichoic acid + 45 UDPglucose <-> 45 H+ + Prenol-45n teichoic acid-glucose substituted + 45 UDP | cytosol | - | JC2156_RS08165 or JC2156_RS03005 or JC2156_RS00600 or JC2156_RS00595 | -
glucosamine-1-phosphate N-acetyltransferase | Acetyl-CoA + D-Glucosamine 1-phosphate -> N-Acetyl-D-glucosamine 1-phosphate + CoA + H+ | cytosol | 2.3.1.157 | JC2156_RS07020 and JC2156_RS07020 | -
glutamine synthetase (uaaAgld) | ATP + Ammonium + Undecaprenyl-diphospho-N-acetylmuramoyl-(N-acetylglucosamine)-L-alanyl-D-glutamyl-L-lysyl-D-alanyl-D-alanine -> ADP + H+ + phosphate + Undecaprenyl-diphospho-N-acetylmuramoyl-(N-acetylglucosamine)-L-alanyl-D-glutaminyl-L-lysyl-D-alanyl-D-alanine | cytosol | 6.3.1.2 | JC2156_RS01010 | -
Hexadecanoyl(palmitoyl)-glycerol-3-phosphate O-acyltransferase | Glycerol 3-phosphate + fa6coa,Iso-C16:0 CoA Isohexadecanoyl-CoA <-> 1-hexadecanoyl-sn-glycerol 3-phosphate + CoA | cytosol | - | (JC2156_RS03710 or JC2156_RS04380) and JC2156_RS02290 | -
phosphoglucosamine mutase | D-Glucosamine 1-phosphate <-> D-Glucosamine 6-phosphate | cytosol | 5.4.2.10 | JC2156_RS06490 | -
Stearoyl-glycerol-3-phosphate O-acyltransferase | Glycerol 3-phosphate + Stearoyl-CoA (n-C18:0CoA) -> 1-octadecanoyl-sn-glycerol 3-phosphate + CoA | cytosol | - | JC2156_RS02290 and (JC2156_RS03710 or JC2156_RS04380) | -
Tetradecanoyl-CoA(myristoyl)-glycerol-3-phosphate O-acyltransferase | Glycerol 3-phosphate + Tetradecanoyl-CoA (n-C14:0CoA) <-> 1-tetradecanoyl-sn-glycerol 3-phosphate + CoA | cytosol | - | JC2156_RS02290 and (JC2156_RS04380 or JC2156_RS03710) | -
Myristoyl-lipoteichoic acid synthesis n=24 linked glucose substituted | Myristoyllipoteichoic acid (n=24), linked, unsubstituted + 24 UDPglucose <-> 24 H+ + Myristoyllipoteichoic acid (n=24), linked, glucose substituted + 24 UDP | cytosol | - | JC2156_RS00595 or JC2156_RS08165 or JC2156_RS00600 or JC2156_RS03005 | -
Palmitoyl-lipoteichoic acid synthesis n=24 linked glucose substituted | Palmitoyllipoteichoic acid (n=24), linked, unsubstituted + 24 UDPglucose <-> 24 H+ + Palmitoyllipoteichoic acid (n=24), linked, glucose substituted + 24 UDP | cytosol | - | JC2156_RS00595 or JC2156_RS08165 or JC2156_RS00600 or JC2156_RS03005 | -
Stearoyl-lipoteichoic acsd synthesis n=24 linked glucose substituted | Stearoyllipoteichoic acid (n=24), linked, unsubstituted + 24 UDPglucose <-> 24 H+ + Stearoyllipoteichoic acid (n=24), linked, glucose substituted + 24 UDP | cytosol | - | JC2156_RS00600 or JC2156_RS03005 or JC2156_RS08165 or JC2156_RS00595 | -
Anteisopentadecanoyl-lipoteichoic acid synthesis n=24 linked glucose substituted | Anteisopentadecanoyllipoteichoic acid (n=24), linked, unsubstituted + 24 UDPglucose <-> Anteisopentadecanoyllipoteichoic acid (n=24), linked, glucose substituted + 24 H+ + 24 UDP | cytosol | - | JC2156_RS00595 or JC2156_RS00600 or JC2156_RS03005 or JC2156_RS08165 | -
Anteisoheptadecanoyl-lipoteichoic acid synthesis n=24 linked glucose substituted | Anteisoheptadecanoyllipoteichoic acid (n=24), linked, unsubstituted + 24 UDPglucose <-> Anteisoheptadecanoyllipoteichoic acid (n=24), linked, glucose substituted + 24 H+ + 24 UDP | cytosol | - | JC2156_RS00600 or JC2156_RS03005 or JC2156_RS08165 or JC2156_RS00595 | -
Isotetradecanoyl-lipoteichoic acid synthesis n=24 linked glucose substituted | Isotetradecanoyllipoteichoic acid (n=24), linked, unsubstituted + 24 UDPglucose <-> 24 H+ + Isotetradecanoyllipoteichoic acid (n=24), linked, glucose substituted + 24 UDP | cytosol | - | JC2156_RS08165 or JC2156_RS00600 or JC2156_RS03005 or JC2156_RS00595 | -
Isopentadecanoyl-lipoteichoic acid synthesis n=24 linked glucose substituted | Isopentadecanoyllipoteichoic acid (n=24), linked, unsubstituted + 24 UDPglucose <-> 24 H+ + Isopentadecanoyllipoteichoic acid (n=24), linked, glucose substituted + 24 UDP | cytosol | - | JC2156_RS00595 or JC2156_RS00600 or JC2156_RS03005 or JC2156_RS08165 | -
Isohexadecanoyl-lipoteichoic acid synthesis n=24 linked glucose substituted | Isohexadecanoyllipoteichoic acid (n=24), linked, unsubstituted + 24 UDPglucose <-> 24 H+ + Isohexadecanoyllipoteichoic acid (n=24), linked, glucose substituted + 24 UDP | cytosol | - | JC2156_RS08165 or JC2156_RS03005 or JC2156_RS00600 or JC2156_RS00595 | -
Isoheptadecanoyl-lipoteichoic acid synthesis n=24 linked glucose substituted | Isoheptadecanoyllipoteichoic acid (n=24), linked, unsubstituted + 24 UDPglucose <-> 24 H+ + Isoheptadecanoyllipoteichoic acid (n=24), linked, glucose substituted + 24 UDP | cytosol | - | JC2156_RS00600 or JC2156_RS03005 or JC2156_RS08165 or JC2156_RS00595 | -
UDP-N-acetylenolpyruvoylglucosamine reductase | H+ + NADPH + UDP-N-acetyl-3-O-(1-carboxyvinyl)-D-glucosamine -> NADP+ + UDP-N-acetylmuramate | cytosol | 1.1.1.158 | JC2156_RS06510 | -
UDP-N-acetylmuramoyl-L-alanine synthetase | L-alanine + ATP + UDP-N-acetylmuramate -> ADP + H+ + phosphate + UDP-N-acetylmuramoyl-L-alanine | cytosol | 6.3.2.8 | JC2156_RS02895 | -
UDP-N-acetylmuramoyl-L-alanyl-D-glutamate synthetase | ATP + D-Glutamate + UDP-N-acetylmuramoyl-L-alanine -> ADP + H+ + phosphate + UDP-N-acetylmuramoyl-L-alanyl-D-glutamate | cytosol | 6.3.2.9 | JC2156_RS04995 or JC2156_RS05505 | -
UDP-N-acetylmuramoyl-L-alanyl-D-glutamyl-meso-2,6-diaminopimelate synthetase | meso-2,6-Diaminoheptanedioate + ATP + UDP-N-acetylmuramoyl-L-alanyl-D-glutamate -> ADP + H+ + phosphate + UDP-N-acetylmuramoyl-L-alanyl-D-gamma-glutamyl-meso-2,6-diaminopimelate | cytosol | 6.3.2.13 | - | -
UDP-N-acetylmuramoyl-L-alanyl-D-glutamyl-meso-2,6-diaminopimeloyl-D-alanyl-D-alanine synthetase | D-Alanyl-D-alanine + ATP + UDP-N-acetylmuramoyl-L-alanyl-D-gamma-glutamyl-meso-2,6-diaminopimelate -> ADP + H+ + phosphate + UDP-N-acetylmuramoyl-L-alanyl-D-glutamyl-meso-2,6-diaminopimeloyl-D-alanyl-D-alanine | cytosol | 6.3.2.15 | - | -
Undecaprenyl diphosphate synthase | Farnesyl diphosphate + 8 Isopentenyl diphosphate -> 8 Diphosphate + Undecaprenyl diphosphate | cytosol | 2.5.1.31 | JC2156_RS01115 | -
URFGTT | 2-Octaprenyl-6-methoxy-1,4-benzoquinone + S-Adenosyl-L-methionine -> 2-Octaprenyl-3-methyl-6-methoxy-1,4-benzoquinone + S-Adenosyl-L-homocysteine + H+ | cytosol | 2.1.1.- | JC2156_RS05320 | -